MapMan bin: Chromatin organisation > DNA methylation > RNA-directed DNA methylation (RdDM) pathway > methyl-DNA-binding factor (SUVH2/9)
Species: Cenchrus purpureus
Database: MapMan bin assignment (PLAZA 5.0)
Identifier: 12.5.1.1
Parent bin: Chromatin organisation > DNA methylation > RNA-directed DNA methylation (RdDM) pathway

Genes assigned to this bin (4):
GWHGAORA008883, GWHGAORA012396, GWHGAORA037354, GWHGAORA047403
